Pentose phosphate pathway in Cryomyces minteri

Class: Carbohydrate degradation. Proteins placed by automatic annotation (unreviewed entries).

Sub-pathway: D-ribose 5-phosphate from D-ribulose 5-phosphate (non-oxidative stage)
Step 1 of 1: ribose-5-phosphate isomerase (EC 5.3.1.6). Genes: B0A49_05077 (A0A4U0WUJ4), B0A49_02868 (A0A4U0XHV9)
  aldehydo-D-ribose 5-phosphate = D-ribulose 5-phosphate [RHEA:14657]

Sub-pathway: D-glyceraldehyde 3-phosphate and beta-D-fructose 6-phosphate from D-ribose 5-phosphate and D-xylulose 5-phosphate (non-oxidative stage)
Step 2 of 3: transaldolase (EC 2.2.1.2). Genes: B0A49_04335 (A0A4U0WWL0)
  D-sedoheptulose 7-phosphate + D-glyceraldehyde 3-phosphate = D-erythrose 4-phosphate + beta-D-fructose 6-phosphate [RHEA:17053]

Sub-pathway: D-ribulose 5-phosphate from D-glucose 6-phosphate (oxidative stage)
Step 1 of 3: glucose-6-phosphate dehydrogenase (NADP(+)) (EC 1.1.1.49); glucose-6-phosphate dehydrogenase [NAD(P)(+)] (EC 1.1.1.363). Genes: B0A49_13254 (A0A4U0UW53), B0A49_12541 (A0A4U0V487), B0A49_08317 (A0A4U0WAJ3)
  D-glucose 6-phosphate + NADP(+) = 6-phospho-D-glucono-1,5-lactone + NADPH + H(+) [RHEA:15841]
Step 2 of 3: 6-phosphogluconolactonase (EC 3.1.1.31). Genes: B0A49_11211 (A0A4U0X6N7), B0A49_03647 (A0A4U0XRY8)
  6-phospho-D-glucono-1,5-lactone + H2O = 6-phospho-D-gluconate + H(+) [RHEA:12556]
Step 3 of 3: phosphogluconate dehydrogenase (NADP(+)-dependent, decarboxylating) (EC 1.1.1.44). Genes: B0A49_02163 (A0A4U0XP38), B0A49_01112 (A0A4V5NKF0)
  6-phospho-D-gluconate + NADP(+) = D-ribulose 5-phosphate + CO2 + NADPH [RHEA:10116]

Sub-pathway: D-xylulose 5-phosphate from D-ribulose 5-phosphate (non-oxidative stage)
Step 1 of 1: ribulose-phosphate 3-epimerase (EC 5.1.3.1). Genes: B0A49_02454 (A0A4U0XPI6)
  D-ribulose 5-phosphate = D-xylulose 5-phosphate [RHEA:13677]

Not placed at a step:
Other members. Genes: B0A49_11591 (A0A4U0W860), B0A49_08567 (A0A4U0X0F8), B0A49_06838 (A0A4V5NG29)
